One subsystem of EMBL GEMs Hymenobacter psychrophilus CGMCC 1 8975, a genome-scale metabolic model of Hymenobacter psychrophilus CGMCC 1 8975: 76 reactions and 30 genes.
The model file names no subsystems; reactions are grouped by the subsystem or pathway that their identifiers have in BiGG, VMH, KEGG or MetaCyc, so a group may be only a fragment of its pathway.

reaction | equation | compartment | EC | gene rule | PMID
3-deoxy -D-manno-octulosonic -acid 8-phosphate synthase | D-Arabinose 5-phosphate + H2O + Phosphoenolpyruvate → 3-Deoxy-D-manno-octulosonate 8-phosphate + Phosphate | cytosol | 2.5.1.55 | WP_092738958.1 | -
3-deoxy-manno-octulosonate-8-phosphatase | H2O + 3-Deoxy-D-manno-octulosonate 8-phosphate → 3-Deoxy-D-manno-2-octulosonate + Phosphate | cytosol | 3.1.3.45 | WP_092741162.1 | -
3-deoxy-manno-octulosonate cytidylyltransferase | CTP + 3-Deoxy-D-manno-2-octulosonate → CMP-3-deoxy-D-manno-octulosonate + Diphosphate | cytosol | 2.7.7.38 | WP_092738096.1 | -
3-deoxy-D-manno-octulosonic acid transferase | CMP-3-deoxy-D-manno-octulosonate + 2,3,2'3'-Tetrakis(beta-hydroxymyristoyl)-D-glucosaminyl-1,6-beta-D-glucosamine 1,4'-bisphosphate → CMP + H+ + KDO-lipid IV(A) | cytosol | 2.4.99.12 | WP_092737585.1 | -
3-deoxy-D-manno-octulosonic acid transferase | CMP-3-deoxy-D-manno-octulosonate + KDO-lipid IV(A) → CMP + H+ + KDO(2)-lipid IV(A) | cytosol | 2.4.99.13 | WP_092737585.1 | -
Endotoxin Synthesis (lauroyl transferase) | Dodecanoyl-ACP (n-C12:0ACP) + KDO(2)-lipid IV(A) → Acyl carrier protein + KDO(2)-lipid IV(A) with laurate | cytosol | 2.3.1.241 | - | -
UDP-N-acetylglucosamine acyltransferase | (R)-3-Hydroxytetradecanoyl-[acyl-carrier protein] + UDP-N-acetyl-D-glucosamine ⇌ Acyl carrier protein + UDP-3-O-(3-hydroxytetradecanoyl)-N-acetylglucosamine | cytosol | 2.3.1.129 | WP_092737953.1 | -
UDP-2-N-acetylglucose-2,3-diamine acyltransferase | (R)-3-Hydroxytetradecanoyl-[acyl-carrier protein] + UDP-2-N-acetylglucose-2,3-diamine ⇌ Acyl carrier protein + H+ + UDP-3-N-(3-hydroxytetradecanoyl)-2-N-acetylglucosediamine | cytosol | - | WP_092737953.1 | -
UDP-3-N-2-N-acetylglucosediamine deacetylase | H2O + UDP-3-N-(3-hydroxytetradecanoyl)-2-N-acetylglucosediamine → Acetate + UDP-3-N-(3-hydroxytetradecanoyl)-glucose-2,3-diamine | cytosol | - | - | -
UDP-3-N-(3-hydroxymyristoyl)glucosediamine 2-N-acyltransferase | (R)-3-Hydroxytetradecanoyl-[acyl-carrier protein] + UDP-3-N-(3-hydroxytetradecanoyl)-glucose-2,3-diamine → Acyl carrier protein + H+ + UDP-2,3-bis(3-hydroxytetradecanoyl)glucosediamine | cytosol | - | WP_092737948.1 | -
Lipid A disaccaride synthase (glucosediaminyl) | 2,3-Bis(3-hydroxytetradecanoyl)-beta-D-glucosediamine 1-phosphate + UDP-2,3-bis(3-hydroxytetradecanoyl)glucosediamine → H+ + UDP + Lipid A Disaccharide (glucosediaminyl) | cytosol | - | WP_092738982.1 | -
Tetraacyldisaccharide 4'kinase (glucosediaminyl) | ATP + Lipid A Disaccharide (glucosediaminyl) → ADP + H+ + 2,3,2'3'-Tetrakis(beta-hydroxymyristoyl)-D-glucosaminyl-1,6-beta-D-glucosediaminyl 1,4'-bisphosphate | cytosol | - | WP_092737281.1 | -
3-deoxy-D-manno-octulosonic acid transferase (glucosediaminyl) | CMP-3-deoxy-D-manno-octulosonate + 2,3,2'3'-Tetrakis(beta-hydroxymyristoyl)-D-glucosaminyl-1,6-beta-D-glucosediaminyl 1,4'-bisphosphate → CMP + H+ + KDO-lipid IV(A) (glucosediaminyl) | cytosol | - | WP_092737585.1 | -
3-deoxy-D-manno-octulosonic acid transferase (glucosediaminyl) | CMP-3-deoxy-D-manno-octulosonate + KDO-lipid IV(A) (glucosediaminyl) → CMP + H+ + KDO(2)-lipid IV(A) (glucosediaminyl) | cytosol | - | WP_092737585.1 | -
Endotoxin Synthesis (lauroyl transferase) (glucosediaminyl) | Dodecanoyl-ACP (n-C12:0ACP) + KDO(2)-lipid IV(A) (glucosediaminyl) → Acyl carrier protein + KDO(2)-lipid IV(A) with laurate (glucosediaminyl) | cytosol | - | - | -
Endotoxin Synthesis (myristoyl transferase) (glucosediaminyl) | Myristoyl-ACP (n-C14:0ACP) + KDO(2)-lipid IV(A) with laurate (glucosediaminyl) → Acyl carrier protein + KDO(2)-lipid (A) (glucosediaminyl) | cytosol | - | - | -
Heptosyltransferase I (LPS core synthesis) (glucosediaminyl) | ADP-L-glycero-D-manno-heptose + KDO(2)-lipid (A) (glucosediaminyl) → ADP + H+ + Heptosyl-kdo2-lipidA (glucosediaminyl) | cytosol | - | WP_092738756.1 | -
Heptosyltransferase II (LPS core synthesis) (glucosediaminyl) | ADP-L-glycero-D-manno-heptose + Heptosyl-kdo2-lipidA (glucosediaminyl) → ADP + H+ + Heptosyl-heptosyl-kdo2-lipidA (glucosediaminyl) | cytosol | - | WP_092738767.1 | -
Glucosyltransferase (LPS core synthesis) (glucosediamine) (glucosyl-(1->4Hep1)-heptosyl-(1->3)-heptosyl-(1->5)-kdo2-lipidA) | UDPglucose + Heptosyl-heptosyl-kdo2-lipidA (glucosediaminyl) → H+ + UDP + Glucosyl-heptosyl-heptosyl-kdo2-lipidA (glucosediamine) | cytosol | - | WP_092738501.1 | -
Heptosyltransferase (LPS core synthesis) (glucosediamine) (heptosyl-(1->3Hep2)-glucosyl-(1->4Hep1)-heptosyl-(1->3)-heptosyl-(1->5)-kdo2-lipidA) | ADP-L-glycero-D-manno-heptose + Glucosyl-heptosyl-heptosyl-kdo2-lipidA (glucosediamine) → ADP + H+ + Heptosyl-glucosyl-heptosyl-heptosyl-kdo2-lipidA (glucosediamine) | cytosol | - | - | -
Geobacter metallireucens modelified lipid A transport via ABC system (periplasm) | ATP [cytosol] + H2O [cytosol] + Heptosyl-glucosyl-heptosyl-heptosyl-kdo2-lipidA (glucosediamine) [cytosol] → ADP [cytosol] + H+ [cytosol] + Phosphate [cytosol] + Heptosyl-glucosyl-heptosyl-heptosyl-kdo2-lipidA (glucosediamine) [periplasm] | several | - | WP_092743520.1 | -
4-amino-4-deoxy-L-arabinotransferase (LPS lipid A modification, periplasmic face of membrane)) | Undecaprenyl phosphate-4-amino-4-deoxy-L-arabinose + Heptosyl-glucosyl-heptosyl-heptosyl-kdo2-lipidA (glucosediamine) → Undecaprenyl phosphate + 4-Amino-4-deoxy-L-arabinose modified core oligosaccharide lipid A (G. metallireducens, variant 2) | periplasm | - | WP_092737094.1 | -
G. metallireducens core lipid A transport via ABC system (periplasm to extracellular) | ATP [cytosol] + H2O [cytosol] + 4-Amino-4-deoxy-L-arabinose modified core oligosaccharide lipid A (G. metallireducens, variant 2) [periplasm] → ADP [cytosol] + H+ [cytosol] + Phosphate [cytosol] + 4-Amino-4-deoxy-L-arabinose modified core oligosaccharide lipid A (G. metallireducens, variant 2) [extracellular space] | several | - | - | -
Undecaprenyl phosphate transport (cytoplasm to periplasm) | Undecaprenyl phosphate [periplasm] → Undecaprenyl phosphate [cytosol] | several | - | - | -
UDP-N-2,N-3-di-(3-hydroxyacyl)glucosediamine pyrophosphatase | H2O + UDP-2,3-bis(3-hydroxytetradecanoyl)glucosediamine → 2 H+ + UMP + 2,3-Bis(3-hydroxytetradecanoyl)-beta-D-glucosediamine 1-phosphate | cytosol | - | WP_092743012.1 | -
UDP-3-O-acetylglucosamine deacetylase | H2O + UDP-3-O-(3-hydroxytetradecanoyl)-N-acetylglucosamine → Acetate + UDP-3-O-(3-hydroxytetradecanoyl)-D-glucosamine | cytosol | 3.5.1.108 | WP_092737951.1 | -
UDP-3-O-(3-hydroxymyristoyl)glucosamine acyltransferase | (R)-3-Hydroxytetradecanoyl-[acyl-carrier protein] + UDP-3-O-(3-hydroxytetradecanoyl)-D-glucosamine → Acyl carrier protein + H+ + UDP-2,3-bis(3-hydroxytetradecanoyl)glucosamine | cytosol | 2.3.1.191 | WP_092737948.1 | -
Lipid A disaccaride synthase | 2,3-Bis(3-hydroxytetradecanoyl)-beta-D-glucosaminyl 1-phosphate + UDP-2,3-bis(3-hydroxytetradecanoyl)glucosamine → H+ + Lipid A Disaccharide + UDP | cytosol | 2.4.1.182 | WP_092738982.1 | -
Tetraacyldisaccharide 4'kinase | ATP + Lipid A Disaccharide → ADP + H+ + 2,3,2'3'-Tetrakis(beta-hydroxymyristoyl)-D-glucosaminyl-1,6-beta-D-glucosamine 1,4'-bisphosphate | cytosol | 2.7.1.130 | WP_092737281.1 | -
UDP-sugar hydrolase | H2O + UDP-2,3-bis(3-hydroxytetradecanoyl)glucosamine → 2 H+ + 2,3-Bis(3-hydroxytetradecanoyl)-beta-D-glucosaminyl 1-phosphate + UMP | cytosol | 3.6.1.54 | WP_092742387.1 or WP_092743012.1 | -
Endotoxin Synthesis (myristoyl transferase) | KDO(2)-lipid IV(A) with laurate + Myristoyl-ACP (n-C14:0ACP) → Acyl carrier protein + KDO(2)-lipid (A) | cytosol | 2.3.1.243 | - | -
Heptosyltransferase I (LPS core synthesis) | ADP-L-glycero-D-manno-heptose + KDO(2)-lipid (A) → ADP + H+ + Heptosyl-kdo2-lipidA | cytosol | 2.4 | WP_092738756.1 or WP_092740223.1 | -
Heptosyltransferase II (LPS core synthesis) | ADP-L-glycero-D-manno-heptose + Heptosyl-kdo2-lipidA → ADP + H+ + Heptosyl-heptosyl-kdo2-lipidA | cytosol | 2 | WP_092738500.1 or WP_092738767.1 | -
Glucosyltransferase (LPS core synthesis) (glucosyl-(1->4Hep1)-heptosyl-(1->3)-heptosyl-(1->5)-kdo2-lipidA) | Heptosyl-heptosyl-kdo2-lipidA + UDPglucose → H+ + UDP + Glucosyl-heptosyl-heptosyl-kdo2-lipidA | cytosol | - | WP_092738501.1 | -
Heptosyltransferase (LPS core synthesis) (heptosyl-(1->3Hep2)-glucosyl-(1->4Hep1)-heptosyl-(1->3)-heptosyl-(1->5)-kdo2-lipidA) | ADP-L-glycero-D-manno-heptose + Glucosyl-heptosyl-heptosyl-kdo2-lipidA → ADP + H+ + Heptosyl-glucosyl-heptosyl-heptosyl-kdo2-lipidA | cytosol | - | - | -
Geobacter metallireucens modelified lipid A transport via ABC system (periplasm) | ATP [cytosol] + H2O [cytosol] + Heptosyl-glucosyl-heptosyl-heptosyl-kdo2-lipidA [cytosol] → ADP [cytosol] + H+ [cytosol] + Phosphate [cytosol] + Heptosyl-glucosyl-heptosyl-heptosyl-kdo2-lipidA [periplasm] | several | - | WP_092743520.1 | -
4-amino-4-deoxy-L-arabinotransferase (LPS lipid A modification, periplasmic face of membrane)) | Undecaprenyl phosphate-4-amino-4-deoxy-L-arabinose + Heptosyl-glucosyl-heptosyl-heptosyl-kdo2-lipidA → Undecaprenyl phosphate + 4-Amino-4-deoxy-L-arabinose modified core oligosaccharide lipid A (G. metallireducens, variant 1) | periplasm | - | WP_092737094.1 | -
G. metallireducens core lipid A transport via ABC system (periplasm to extracellular) | ATP [cytosol] + H2O [cytosol] + 4-Amino-4-deoxy-L-arabinose modified core oligosaccharide lipid A (G. metallireducens, variant 1) [periplasm] → ADP [cytosol] + H+ [cytosol] + Phosphate [cytosol] + 4-Amino-4-deoxy-L-arabinose modified core oligosaccharide lipid A (G. metallireducens, variant 1) [extracellular space] | several | - | - | -
LPS heptose kinase I (LPS core synthesis) | ATP + Heptosyl-heptosyl-kdo2-lipidA → ADP + H+ + Phospho-heptosyl-heptosyl-kdo2-lipidA | cytosol | - | - | -
Heptosyltransferase III (LPS core synthesis) | ADP-L-glycero-D-manno-heptose + Phospho-heptosyl-heptosyl-kdo2-lipidA → ADP + H+ + Heptosyl-phospho-heptosyl-heptosyl-kdo2-lipidA | cytosol | - | - | -
LPS heptose kinase II (LPS core synthesis) | ATP + Heptosyl-phospho-heptosyl-heptosyl-kdo2-lipidA → ADP + H+ + Phospho-heptosyl-phospho-heptosyl-heptosyl-kdo2-lipidA | cytosol | - | - | -
3-deoxy-D-manno-octulosonic acid transferase III (LPS core biosynthesis) | CMP-3-deoxy-D-manno-octulosonate + Phospho-heptosyl-phospho-heptosyl-heptosyl-kdo2-lipidA → CMP + H+ + Kdo-phospho-heptosyl-phospho-heptosyl-heptosyl-kdo2-lipidA | cytosol | - | - | -
Rhamnosyltransferase I (LPS core biosynthesis) | DTDP-L-rhamnose + Kdo-phospho-heptosyl-phospho-heptosyl-heptosyl-kdo2-lipidA → DTDP + H+ + Inner core oligosaccharide lipid A (E coli) | cytosol | - | - | -
Glucosyltransferase I (LPS core synthesis) | Inner core oligosaccharide lipid A (E coli) + UDPglucose → Glucosyl-inner core oligosaccharide lipid A + H+ + UDP | cytosol | - | WP_092738663.1 | -
Galactosyltransferase I (LPS core synthesis) | Glucosyl-inner core oligosaccharide lipid A + UDPglucose → Galactosyl-glucosyl-inner core oligosaccharide lipid A + H+ + UDP | cytosol | - | WP_092739514.1 | -
Glucosyltransferase II (LPS core synthesis) | Galactosyl-glucosyl-inner core oligosaccharide lipid A + UDPglucose → Glucosyl-galactosyl-glucosyl-inner core oligosaccharide lipid A + H+ + UDP | cytosol | - | - | -
Glucosyltransferase III (LPS core synthesis) | Glucosyl-galactosyl-glucosyl-inner core oligosaccharide lipid A + UDPglucose → Glucosyl-glucosyl-galactosyl-glucosyl-inner core oligosaccharide lipid A + H+ + UDP | cytosol | - | - | -
Heptosyltransferase IV (LPS core synthesis) | ADP-L-glycero-D-manno-heptose + Glucosyl-glucosyl-galactosyl-glucosyl-inner core oligosaccharide lipid A → ADP + Core oligosaccharide lipid A + H+ | cytosol | 2.4.1.56 | - | -
Core oligosaccharide lipid A transport via ABC system (periplasm) | ATP [cytosol] + Core oligosaccharide lipid A [cytosol] + H2O [cytosol] → ADP [cytosol] + H+ [cytosol] + Phosphate [cytosol] + Core oligosaccharide lipid A [periplasm] | several | - | WP_092740211.1 | -
Core oligosaccharide lipid A transport via vector (periplasm to extracellular) | Core oligosaccharide lipid A [periplasm] → Core oligosaccharide lipid A [extracellular space] | several | - | - | -
O16 anitgen (x4) ligase (periplasm) | Core oligosaccharide lipid A + (O16 antigen)x4 undecaprenyl diphosphate → H+ + (O16 antigen)x4 core oligosaccharide lipid A + Undecaprenyl diphosphate | periplasm | - | - | -
O16 antigen (x4) core oligosaccharide lipid A transport (periplasm to extracellular) | (O16 antigen)x4 core oligosaccharide lipid A [periplasm] → (O16 antigen)x4 core oligosaccharide lipid A [extracellular space] | several | - | - | -
Lipid A transport via ABC system (periplasm) | ATP [cytosol] + H2O [cytosol] + KDO(2)-lipid (A) [cytosol] → ADP [cytosol] + H+ [cytosol] + Phosphate [cytosol] + KDO(2)-lipid (A) [periplasm] | several | - | WP_092740211.1 or WP_092743520.1 | -
Lipid A transport via ABC system (periplasm to extracellular) | ATP [cytosol] + H2O [cytosol] + KDO(2)-lipid (A) [periplasm] → ADP [cytosol] + H+ [cytosol] + Phosphate [cytosol] + KDO(2)-lipid (A) [extracellular space] | several | - | - | -
Endotoxin Synthesis (palmitoleoyl ACP) | Cis-hexadec-9-enoyl-[acyl-carrier protein] (n-C16:1) + KDO(2)-lipid IV(A) → Acyl carrier protein + KDO(2)-lipid IV(A) with palmitoleoyl | cytosol | - | WP_092739549.1 | -
Endotoxin Synthesis (myristoyl transferase) | KDO(2)-lipid IV(A) with palmitoleoyl + Myristoyl-ACP (n-C14:0ACP) → Acyl carrier protein + Cold adapted KDO(2)-lipid (A) | cytosol | - | - | -
Lipid (cold) A transport via ABC system (periplasm) | ATP [cytosol] + H2O [cytosol] + Cold adapted KDO(2)-lipid (A) [cytosol] → ADP [cytosol] + H+ [cytosol] + Phosphate [cytosol] + Cold adapted KDO(2)-lipid (A) [periplasm] | several | - | WP_092740211.1 | -
Cold lipid A transport via vector (periplasm to extracellular) | Cold adapted KDO(2)-lipid (A) [periplasm] → Cold adapted KDO(2)-lipid (A) [extracellular space] | several | - | - | -
Rhamanosyl-N-acetylglucosamyl-undecaprenyl diphosphate O-acetyltransferase (LPS O16 antigen biosynthesis) | Acetyl-CoA + Rhamanosyl-N-acetylglucosamyl-undecaprenyl diphosphate → O-acetyl-rhamanosyl-N-acetylglucosamyl-undecaprenyl diphosphate + CoA | cytosol | - | - | -
Glucosyltransferase I (LPS O16 antigen biosynthesis) | O-acetyl-rhamanosyl-N-acetylglucosamyl-undecaprenyl diphosphate + UDPglucose → Glucosyl-O-acetyl-rhamanosyl-N-acetylglucosamyl-undecaprenyl diphosphate + H+ + UDP | cytosol | - | - | -
Galactofuranosyltransferase (LPS O16 antigen biosynthesis) | Glucosyl-O-acetyl-rhamanosyl-N-acetylglucosamyl-undecaprenyl diphosphate + UDP-D-galacto-1,4-furanose → Galactofuranosyl-glucosyl-O-acetyl-rhamanosyl-N-acetylglucosamyl-undecaprenyl diphosphate + H+ + UDP | cytosol | - | - | -
Glucosyltransferase II (LPS O16 antigen biosynthesis) | Galactofuranosyl-glucosyl-O-acetyl-rhamanosyl-N-acetylglucosamyl-undecaprenyl diphosphate + UDPglucose → H+ + O16 antigen undecaprenyl diphosphate + UDP | cytosol | - | - | -
O16 antigen (flippase, cytoplasm to periplasm) | O16 antigen undecaprenyl diphosphate [cytosol] → O16 antigen undecaprenyl diphosphate [periplasm] | several | - | - | -
O16 antigen polymerase (periplasm) | 2 O16 antigen undecaprenyl diphosphate → H+ + (O16 antigen)x2 undecaprenyl diphosphate + Undecaprenyl diphosphate | periplasm | - | - | -
O16 antigen polymerase (periplasm) | (O16 antigen)x2 undecaprenyl diphosphate + O16 antigen undecaprenyl diphosphate → H+ + (O16 antigen)x3 undecaprenyl diphosphate + Undecaprenyl diphosphate | periplasm | - | - | -
O16 antigen polymerase (periplasm) | (O16 antigen)x3 undecaprenyl diphosphate + O16 antigen undecaprenyl diphosphate → H+ + (O16 antigen)x4 undecaprenyl diphosphate + Undecaprenyl diphosphate | periplasm | - | - | -
Sedoheptulose 7-phosphate isomerase | Sedoheptulose 7-phosphate → D-Glycero-D-manno-heptose 7-phosphate | cytosol | 5.3.1.28 | WP_092743516.1 | -
D-glycero-D-manno-heptose 7-phosphate kinase | ATP + D-Glycero-D-manno-heptose 7-phosphate → ADP + D-Glycero-D-manno-heptose 1,7-bisphosphate + H+ | cytosol | - | WP_092736661.1 | -
D-glycero-D-manno-heptose 1,7-bisphosphate phosphatase | D-Glycero-D-manno-heptose 1,7-bisphosphate + H2O → D-Glycero-D-manno-heptose 1-phosphate + Phosphate | cytosol | - | WP_092740237.1 | -
D-glycero-D-manno-hepose 1-phosphate adenyltransferase | ATP + D-Glycero-D-manno-heptose 1-phosphate + H+ → ADP-D-glycero-D-manno-heptose + Diphosphate | cytosol | 2.7.7.70 | WP_092736661.1 | -
ADP-D-glycero-D-manno-heptose epimerase | ADP-D-glycero-D-manno-heptose → ADP-L-glycero-D-manno-heptose | cytosol | 5.1.3.20 | WP_092738978.1 or WP_092739650.1 | -
UDP-N-acetylglucosamine 3-dehydrogenase, NAD-dependent | NAD+ + UDP-N-acetyl-D-glucosamine ⇌ H+ + NADH + UDP-2-acetamido-2-deoxy-alpha-D-ribo-hexopyranos-3-ulose | cytosol | - | - | -
UDP-2-acetamido-2-deoxy-alpha-D-ribo-hexopyranos-3-ulose 3-aminotransferase | L-Glutamate + UDP-2-acetamido-2-deoxy-alpha-D-ribo-hexopyranos-3-ulose ⇌ 2-Oxoglutarate + UDP-2-N-acetylglucose-2,3-diamine | cytosol | - | WP_092742178.1 | -
UDP-4''-ketopentose:UDP-4-amino-4-deoxy-L-arabinose aminotransferase | L-Glutamate + UDP-4-keto-pyranose ⇌ 2-Oxoglutarate + Uridine 5''-diphospho-{beta}-4-deoxy-4-amino-L-arabinose | cytosol | 2.6.1.87 | WP_092738253.1 or WP_092738708.1 | -
UDP-glucuronate C-4'' decarboxylase | NAD+ + UDP-D-glucuronate → CO2 + NADH + UDP-4-keto-pyranose | cytosol | 1.1.1.305 | - | -
Transport (cytoplasm to periplasm) | Undecaprenyl phosphate-4-amino-4-deoxy-L-arabinose [cytosol] → Undecaprenyl phosphate-4-amino-4-deoxy-L-arabinose [periplasm] | several | - | - | -

Genes: WP_092738978.1, WP_092739650.1, WP_092740211.1, WP_092739549.1, WP_092739514.1, WP_092738663.1, WP_092738501.1, WP_092743520.1, WP_092736661.1, WP_092740237.1, WP_092738756.1, WP_092740223.1, WP_092738500.1, WP_092738767.1, WP_092738096.1, WP_092741162.1, WP_092738958.1, WP_092737094.1, WP_092738982.1, WP_092737585.1, WP_092743516.1, WP_092737281.1, WP_092737948.1, WP_092742178.1, WP_092737953.1, WP_092738253.1, WP_092738708.1, WP_092737951.1, WP_092742387.1, WP_092743012.1

Subsystem: Lipopolysaccharide Biosynthesis / Recycling